Organism: Piscirickettsia salmonis LF-89 ATCC VR-1361, genome GCF_000300295.4 (Gammaproteobacteria); 11 of 16 orthologous groups of one pathway present.

- RsmA, 16S rRNA A1518 and A1519 N6-dimethyltransferase RsmA/KsgA/DIM1 (COG0030; EC 2.1.1.182): PSLF89_RS30160 (WP_017376323.1, 273 aa)
- RsmB, 16S rRNA C967 or C1407 C5-methylase, RsmB/RsmF family (COG0144; EC 2.1.1.176): PSLF89_RS26595 (WP_230389172.1, 104 aa), PSLF89_RS26630 (WP_075275332.1, 333 aa), PSLF89_RS33440 (WP_036773239.1, 437 aa)
- RsmD, 16S rRNA G966 N2-methylase RsmD (COG0742; EC 2.1.1.171): PSLF89_RS20945 (WP_017377833.1, 196 aa)
- RsmE, 16S rRNA U1498 N3-methylase RsmE (COG1385; EC 2.1.1.193): PSLF89_RS33545 (WP_230387415.1, 239 aa)
- RsmG, 16S rRNA G527 N7-methylase RsmG (COG0357; EC 2.1.1.170): PSLF89_RS00260 (WP_017378480.1, 208 aa)
- RmsH, 16S rRNA C1402 N4-methylase RsmH (COG0275; EC 2.1.1.199): PSLF89_RS33740 (WP_017378465.1, 309 aa)
- RsmI, 16S rRNA C1402 (ribose-2'-O) methylase RsmI (COG0313; EC 2.1.1.198): PSLF89_RS30460 (WP_017376603.1, 279 aa)
- RimM, 16S rRNA maturation factor RimM (COG0806): PSLF89_RS24875 (WP_017377443.1, 169 aa)
- RsuA, 16S rRNA U516 or 23S rRNA U2605 pseudouridylate synthase RsuA (COG1187; EC 5.4.99.19): PSLF89_RS20765 (WP_026063543.1, 277 aa)
- YbeY, 16S rRNA maturation RNase YbeY (COG0319): PSLF89_RS30215 (WP_017376018.1, 171 aa)
- RlmE, 16S rRNA U1369 methylase RlmE/FtsJ (COG0293): PSLF89_RS13835 (WP_017377603.1, 208 aa)
Not found in this genome: RsmC (COG2813), IMP4 (COG2136), Nop10 (COG2260), Tsr3 (COG2042), GAR1 (COG3277)

Pathway or system: 16S rRNA modification.
